Pathway: Cysteine and methionine metabolism - Sorex fumeus (smoky shrew)
KEGG pathway sfum00270
Organism: Sorex fumeus (smoky shrew) (Eukaryotes > Animals > Mammals > Eulipotyphla)
The steps and any description are KEGG's general ones. This genome's genes are matched to them by orthology.
Class: Metabolism > Amino acid metabolism

Methionine salvage pathway (module M00034, complete in this genome)
1) L-Methionine => S-Adenosyl-L-methionine. Orthophosphate + Diphosphate + S-Adenosyl-L-methionine <=> ATP + L-Methionine + H2O (R00177, EC 2.5.1.6). Catalysed by S-adenosylmethionine synthetase: MAT2A (130026054), MAT1A (130029729), MAT2B (130041068).
2) S-Adenosyl-L-methionine => S-Adenosylmethioninamine. S-Adenosyl-L-methionine + H+ <=> S-Adenosylmethioninamine + CO2 (R00178, EC 4.1.1.50). Catalysed by S-adenosylmethionine decarboxylase: AMD1 (130033541).
3) S-Adenosylmethioninamine => 5'-Methylthioadenosine. S-Adenosylmethioninamine + Putrescine <=> 5'-Methylthioadenosine + Spermidine (R01920, EC 2.5.1.16). Catalysed by spermidine synthase: SRM (130020309).
4) 5'-Methylthioadenosine => 5-Methylthio-D-ribose. Reaction R01401. No gene is listed for this step.
5) 5-Methylthio-D-ribose => S-Methyl-5-thio-D-ribose 1-phosphate. Reaction R04143. No gene is listed for this step.
* Alternative to steps 4-5: 5'-Methylthioadenosine => S-Methyl-5-thio-D-ribose 1-phosphate. 5'-Methylthioadenosine + Orthophosphate <=> Adenine + S-Methyl-5-thio-D-ribose 1-phosphate (R01402, EC 2.4.2.28). Catalysed by 5'-methylthioadenosine phosphorylase: MTAP (130026336); purine-nucleoside/S-methyl-5'-thioadenosine phosphorylase / adenosine deaminase: LACC1 (130019392).
6) S-Methyl-5-thio-D-ribose 1-phosphate <=> S-Methyl-5-thio-D-ribulose 1-phosphate (R04420, EC 5.3.1.23). Catalysed by methylthioribose-1-phosphate isomerase: MRI1 (130028695).
7) S-Methyl-5-thio-D-ribulose 1-phosphate => 2,3-Diketo-5-methylthiopentyl-1-phosphate. S-Methyl-5-thio-D-ribulose 1-phosphate <=> 2,3-Diketo-5-methylthiopentyl-1-phosphate + H2O (R07392, EC 4.2.1.109). Catalysed by methylthioribulose-1-phosphate dehydratase: APIP (130043121).
8) 2,3-Diketo-5-methylthiopentyl-1-phosphate => 2-Hydroxy-3-keto-5-methylthiopentenyl-1-phosphate. Reaction R07393. No gene is listed for this step.
9) 2-Hydroxy-3-keto-5-methylthiopentenyl-1-phosphate => 1,2-Dihydroxy-5-(methylthio)pent-1-en-3-one. Reaction R07394. No gene is listed for this step.
* Alternative to steps 8-9: 2,3-Diketo-5-methylthiopentyl-1-phosphate => 1,2-Dihydroxy-5-(methylthio)pent-1-en-3-one. 2,3-Diketo-5-methylthiopentyl-1-phosphate + H2O <=> 1,2-Dihydroxy-5-(methylthio)pent-1-en-3-one + Orthophosphate (R07395, EC 3.1.3.77). Catalysed by enolase-phosphatase E1: ENOPH1 (130020716).
10) 1,2-Dihydroxy-5-(methylthio)pent-1-en-3-one => 4-Methylthio-2-oxobutanoic acid. 1,2-Dihydroxy-5-(methylthio)pent-1-en-3-one + Oxygen <=> 4-Methylthio-2-oxobutanoic acid + Formate (R07364, EC 1.13.11.54). Catalysed by 1,2-dihydroxy-3-keto-5-methylthiopentene dioxygenase: ADI1 (130033597), 130034196.
11) 4-Methylthio-2-oxobutanoic acid => L-Methionine. 4-Methylthio-2-oxobutanoic acid + L-Glutamate <=> L-Methionine + 2-Oxoglutarate (R07396, EC 2.6.1.5). Catalysed by tyrosine aminotransferase: TAT (130043839).

Methionine degradation (module M00035, complete in this genome)
1) L-Methionine => S-Adenosyl-L-methionine. Reaction R00177 (MAT2A, MAT1A, MAT2B), as in step 1 of module M00034.
2) S-Adenosyl-L-methionine => S-Adenosyl-L-homocysteine. S-Adenosyl-L-methionine + DNA cytosine <=> S-Adenosyl-L-homocysteine + 5-Methylcytosine in DNA (R04858, EC 2.1.1.37). Catalysed by DNA (cytosine-5)-methyltransferase 1: DNMT1 (130028980); DNA (cytosine-5)-methyltransferase 3: DNMT3A (130034446).
3) S-Adenosyl-L-homocysteine => L-Homocysteine. S-Adenosyl-L-homocysteine + H2O <=> Adenosine + L-Homocysteine (R00192, EC 3.13.2.1). Catalysed by adenosylhomocysteinase: AHCYL2 (130027366), AHCY (130030588), AHCYL1 (130031746).
4) L-Serine + L-Homocysteine => L-Cystathionine. L-Serine + L-Homocysteine <=> L-Cystathionine + H2O (R01290, EC 4.2.1.22). Catalysed by cystathionine beta-synthase: CBS (130028531).

Further reactions
* L-Cystathionine => L-Homocysteine. L-Cystathionine + H2O <=> L-Homocysteine + Ammonia + Pyruvate (R01286, EC 4.4.1.13). Catalysed by kynurenine---oxoglutarate transaminase / cysteine-S-conjugate beta-lyase / glutamine---phenylpyruvate transaminase: KYAT1 (130017989), KYAT3 (130031693).
* L-Homocysteine => L-Methionine. 5-Methyltetrahydrofolate + L-Homocysteine <=> Tetrahydrofolate + L-Methionine (R00946, EC 2.1.1.13). Catalysed by 5-methyltetrahydrofolate--homocysteine methyltransferase: MTR (130022811).
* L-Cystathionine <=> L-Cysteine. L-Cystathionine + H2O <=> L-Cysteine + Ammonia + 2-Oxobutanoate (R01001, EC 4.4.1.1). Catalysed by cystathionine gamma-lyase: CTH (130020394).
* 4-Methylthio-2-oxobutanoic acid => L-Methionine. L-Methionine + H2O + Oxygen <=> 4-Methylthio-2-oxobutanoic acid + Ammonia + Hydrogen peroxide (R00648, EC 1.4.3.2). Catalysed by L-amino-acid oxidase: IL4I1 (130043310).
* S-Adenosyl-L-methionine => S-Adenosyl-L-homocysteine. S-Adenosyl-L-methionine + Glycine <=> S-Adenosyl-L-homocysteine + Sarcosine (R00367, EC 2.1.1.20). Catalysed by glycine N-methyltransferase: GNMT (130034460).
* S-Adenosylmethioninamine => 5'-Methylthioadenosine. S-Adenosylmethioninamine + Spermidine <=> 5'-Methylthioadenosine + Spermine (R02869, EC 2.5.1.22). Catalysed by spermine synthase: SMS (130039323).
* 1,2-Dihydroxy-5-(methylthio)pent-1-en-3-one => 3-(Methylthio)propanoate. 1,2-Dihydroxy-5-(methylthio)pent-1-en-3-one + Oxygen <=> 3-(Methylthio)propanoate + Formate + CO (R07363, EC 1.13.11.53). Catalysed by 1,2-dihydroxy-3-keto-5-methylthiopentene dioxygenase: ADI1, 130034196.
* L-Homocysteine => L-Methionine. Betaine + L-Homocysteine <=> N,N-Dimethylglycine + L-Methionine (R02821, EC 2.1.1.5). Catalysed by betaine-homocysteine S-methyltransferase: 130021834.
* L-Homocysteine => L-Methionine. S-Methyl-L-methionine + L-Homocysteine <=> 2 L-Methionine (R11063, EC 2.1.1.10). Catalysed by homocysteine S-methyltransferase: 130021835.
* 2-Oxobutanoate <=> (S)-2-Aminobutanoate. (S)-2-Aminobutanoate + 2-Oxoglutarate <=> 2-Oxobutanoate + L-Glutamate (R10991, EC 2.6.1.42). Catalysed by branched-chain amino acid aminotransferase: BCAT1 (130042399), BCAT2 (130043593).
* (S)-2-Aminobutanoate => gamma-L-Glutamyl-L-2-aminobutyrate. ATP + L-Glutamate + (S)-2-Aminobutanoate <=> ADP + Orthophosphate + gamma-L-Glutamyl-L-2-aminobutyrate (R10993, EC 6.3.2.2). Catalysed by glutamate---cysteine ligase catalytic subunit: GCLC (130018213); glutamate---cysteine ligase regulatory subunit: GCLM (130031780).
* gamma-L-Glutamyl-L-2-aminobutyrate => Ophthalmate. ATP + gamma-L-Glutamyl-L-2-aminobutyrate + Glycine <=> ADP + Orthophosphate + Ophthalmate (R10994, EC 6.3.2.3). Catalysed by glutathione synthase: GSS (130030461).
* 2-Oxobutanoate <=> (S)-2-Aminobutanoate. L-Alanine + 2-Oxobutanoate <=> Pyruvate + (S)-2-Aminobutanoate (R10992, EC 2.6.1.44). Catalysed by alanine-glyoxylate transaminase / (R)-3-amino-2-methylpropionate-pyruvate transaminase: AGXT2 (130021403).
* L-Cysteine <=> Pyruvate. L-Cysteine + H2O <=> Hydrogen sulfide + Pyruvate + Ammonia (R00782, EC 4.4.1.1, 4.4.1.13). Catalysed by kynurenine---oxoglutarate transaminase / cysteine-S-conjugate beta-lyase / glutamine---phenylpyruvate transaminase: KYAT1, KYAT3; cystathionine gamma-lyase: CTH.
* L-Cysteine => 3-Sulfino-L-alanine. L-Cysteine + Oxygen <=> 3-Sulfino-L-alanine (R00893, EC 1.13.11.20). Catalysed by cysteine dioxygenase: CDO1 (130032986).
* 3-Sulfino-L-alanine => 3-Sulfinylpyruvate. 3-Sulfino-L-alanine + 2-Oxoglutarate <=> 3-Sulfinylpyruvate + L-Glutamate (R02619, EC 2.6.1.1). Catalysed by aspartate aminotransferase, cytoplasmic: GOT1L1 (130026008), GOT1 (130029856); aspartate aminotransferase, mitochondrial: GOT2 (130043759).
* L-Cysteine <=> Mercaptopyruvate. L-Cysteine + 2-Oxoglutarate <=> Mercaptopyruvate + L-Glutamate (R00895, EC 2.6.1.3). Catalysed by cysteine transaminase: CISD1 (130029524).
* Mercaptopyruvate => 3-Mercaptolactate. 3-Mercaptolactate + NAD+ <=> Mercaptopyruvate + NADH + H+ (R03104, EC 1.1.1.27). Catalysed by L-lactate dehydrogenase: 130034421, 130041103, LDHB (130042402), 130043062.
* Mercaptopyruvate => Pyruvate. Mercaptopyruvate + Thioredoxin <=> Hydrogen sulfide + Pyruvate + Thioredoxin disulfide (R03105, EC 2.8.1.2). Catalysed by thiosulfate/3-mercaptopyruvate sulfurtransferase: TST (130044844), MPST (130044848).
* L-Cysteine <=> Mercaptopyruvate. L-Cysteine + 2-Oxoglutarate <=> Mercaptopyruvate + Glutamate (R00896, EC 2.6.1.1). Catalysed by aspartate aminotransferase, cytoplasmic: GOT1L1, GOT1; aspartate aminotransferase, mitochondrial: GOT2.
* L-Cysteate <=> 3-Sulfopyruvate. L-Cysteate + 2-Oxoglutarate <=> 3-Sulfopyruvate + L-Glutamate (R02433, EC 2.6.1.1). Catalysed by aspartate aminotransferase, cytoplasmic: GOT1L1, GOT1; aspartate aminotransferase, mitochondrial: GOT2.
* L-Cystine => Thiocysteine. L-Cystine + H2O <=> Pyruvate + Ammonia + Thiocysteine (R02408, EC 4.4.1.1, 4.4.1.13). Catalysed by kynurenine---oxoglutarate transaminase / cysteine-S-conjugate beta-lyase / glutamine---phenylpyruvate transaminase: KYAT1, KYAT3; cystathionine gamma-lyase: CTH.
* L-Serine => Dehydroalanine. L-Serine <=> Dehydroalanine + H2O (R00590, EC 4.3.1.17). Catalysed by L-serine/L-threonine ammonia-lyase: SDSL (130016441), SDS (130016512).
* O-Phospho-L-serine <=> 3-Phosphonooxypyruvate. O-Phospho-L-serine + 2-Oxoglutarate <=> 3-Phosphonooxypyruvate + L-Glutamate (R04173, EC 2.6.1.52). Catalysed by phosphoserine aminotransferase: PSAT1 (130027987).
* 3-Phosphonooxypyruvate <=> 3-Phospho-D-glycerate. 3-Phospho-D-glycerate + NAD+ <=> 3-Phosphonooxypyruvate + NADH + H+ (R01513, EC 1.1.1.95). Catalysed by D-3-phosphoglycerate dehydrogenase / 2-oxoglutarate reductase: PHGDH (130030401).
* (2R)-3-Sulfolactate <=> 3-Sulfopyruvate. (2R)-3-Sulfolactate + NAD+ <=> 3-Sulfopyruvate + NADH + H+ (R07136, EC 1.1.1.37). Catalysed by malate dehydrogenase: 130026353, 130026355, MDH1 (130035402); malate dehydrogenase: MDH2 (130017518).

Modules complete in this genome
* Methionine degradation (M00035)
* Methionine salvage pathway (M00034)
* Cysteine biosynthesis, homocysteine + serine => cysteine (M00338)
